Organism: Glycine soja
Source: PlantRegMap
Method: promoter scan with the factor's binding motif, no further support

Genes with the motif in their promoter (1532):
glysoja_000014, glysoja_000037, glysoja_000114, glysoja_000241, glysoja_000247, glysoja_000255, glysoja_000259, glysoja_000297, glysoja_000306, glysoja_000307, glysoja_000327, glysoja_000427, glysoja_000438, glysoja_000472, glysoja_000482, glysoja_000505, glysoja_000518, glysoja_000528, glysoja_000546, glysoja_000587, glysoja_000597, glysoja_000626, glysoja_000658, glysoja_000743, glysoja_000821,
glysoja_000858, glysoja_000911, glysoja_000918, glysoja_000976, glysoja_000995, glysoja_001069, glysoja_001075, glysoja_001100, glysoja_001113, glysoja_001129, glysoja_001183, glysoja_001205, glysoja_001221, glysoja_001245, glysoja_001250, glysoja_001333, glysoja_001353, glysoja_001374, glysoja_001416, glysoja_001424, glysoja_001448, glysoja_001458, glysoja_001518, glysoja_001546, glysoja_001601,
glysoja_001646, glysoja_001647, glysoja_001670, glysoja_001671, glysoja_001726, glysoja_001752, glysoja_001777, glysoja_001816, glysoja_001830, glysoja_001905, glysoja_001906, glysoja_001934, glysoja_001988, glysoja_001996, glysoja_002015, glysoja_002063, glysoja_002133, glysoja_002181, glysoja_002185, glysoja_002196, glysoja_002199, glysoja_002312, glysoja_002325, glysoja_002340, glysoja_002392,
glysoja_002550, glysoja_002556, glysoja_002694, glysoja_002718, glysoja_002724, glysoja_002756, glysoja_002793, glysoja_002824, glysoja_002833, glysoja_002837, glysoja_002854, glysoja_002879, glysoja_002883, glysoja_002916, glysoja_002925, glysoja_002950, glysoja_002983, glysoja_003009, glysoja_003092, glysoja_003156, glysoja_003188, glysoja_003200, glysoja_003221, glysoja_003264, glysoja_003296,
glysoja_003311, glysoja_003364, glysoja_003393, glysoja_003435, glysoja_003442, glysoja_003467, glysoja_003498, glysoja_003502, glysoja_003504, glysoja_003565, glysoja_003591, glysoja_003601, glysoja_003607, glysoja_003608, glysoja_003663, glysoja_003682, glysoja_003823, glysoja_003836, glysoja_003862, glysoja_003863, glysoja_003869, glysoja_003900, glysoja_003909, glysoja_003912, glysoja_004072,
glysoja_004099, glysoja_004116, glysoja_004132, glysoja_004156, glysoja_004186, glysoja_004214, glysoja_004220, glysoja_004328, glysoja_004361, glysoja_004374, glysoja_004401, glysoja_004463, glysoja_004516, glysoja_004527, glysoja_004530, glysoja_004584, glysoja_004594, glysoja_004648, glysoja_004654, glysoja_004677, glysoja_004772, glysoja_004786, glysoja_004833, glysoja_004866, glysoja_004920,
glysoja_005026, glysoja_005077, glysoja_005132, glysoja_005226, glysoja_005227, glysoja_005286, glysoja_005307, glysoja_005321, glysoja_005347, glysoja_005391, glysoja_005431, glysoja_005474, glysoja_005487, glysoja_005609, glysoja_005660, glysoja_005672, glysoja_005776, glysoja_005778, glysoja_005785, glysoja_005830, glysoja_005870, glysoja_005884, glysoja_005935, glysoja_005937, glysoja_006001,
glysoja_006069, glysoja_006075, glysoja_006122, glysoja_006148, glysoja_006150, glysoja_006156, glysoja_006173, glysoja_006281, glysoja_006359, glysoja_006398, glysoja_006417, glysoja_006453, glysoja_006469, glysoja_006480, glysoja_006485, glysoja_006554, glysoja_006590, glysoja_006597, glysoja_006603, glysoja_006663, glysoja_006702, glysoja_006867, glysoja_006887, glysoja_006949, glysoja_006979,
glysoja_007004, glysoja_007008, glysoja_007047, glysoja_007086, glysoja_007133, glysoja_007136, glysoja_007215, glysoja_007283, glysoja_007397, glysoja_007426, glysoja_007447, glysoja_007449, glysoja_007484, glysoja_007492, glysoja_007555, glysoja_007556, glysoja_007573, glysoja_007588, glysoja_007594, glysoja_007611, glysoja_007628, glysoja_007649, glysoja_007653, glysoja_007661, glysoja_007679,
glysoja_007691, glysoja_007722, glysoja_007736, glysoja_007753, glysoja_007766, glysoja_007846, glysoja_007865, glysoja_007899, glysoja_007948, glysoja_008059, glysoja_008198, glysoja_008204, glysoja_008224, glysoja_008234, glysoja_008278, glysoja_008329, glysoja_008349, glysoja_008353, glysoja_008371, glysoja_008373, glysoja_008405, glysoja_008437, glysoja_008439, glysoja_008501, glysoja_008577,
glysoja_008590, glysoja_008600, glysoja_008628, glysoja_008681, glysoja_008685, glysoja_008703, glysoja_008766, glysoja_008785, glysoja_008809, glysoja_008827, glysoja_008857, glysoja_008887, glysoja_008940, glysoja_008946, glysoja_008961, glysoja_008978, glysoja_008985, glysoja_008997, glysoja_009002, glysoja_009025, glysoja_009064, glysoja_009070, glysoja_009077, glysoja_009107, glysoja_009150,
glysoja_009177, glysoja_009188, glysoja_009273, glysoja_009300, glysoja_009304, glysoja_009317, glysoja_009352, glysoja_009381, glysoja_009435, glysoja_009457, glysoja_009468, glysoja_009469, glysoja_009500, glysoja_009520, glysoja_009539, glysoja_009577, glysoja_009602, glysoja_009669, glysoja_009697, glysoja_009733, glysoja_009743, glysoja_009765, glysoja_009830, glysoja_009844, glysoja_009848,
glysoja_009849, glysoja_009889, glysoja_009895, glysoja_009916, glysoja_009931, glysoja_009950, glysoja_009954, glysoja_010037, glysoja_010066, glysoja_010094, glysoja_010147, glysoja_010152, glysoja_010186, glysoja_010191, glysoja_010217, glysoja_010225, glysoja_010227, glysoja_010229, glysoja_010245, glysoja_010261, glysoja_010272, glysoja_010352, glysoja_010357, glysoja_010376, glysoja_010388,
glysoja_010468, glysoja_010512, glysoja_010541, glysoja_010543, glysoja_010573, glysoja_010620, glysoja_010624, glysoja_010628, glysoja_010634, glysoja_010688, glysoja_010699, glysoja_010700, glysoja_010734, glysoja_010735, glysoja_010753, glysoja_010754, glysoja_010779, glysoja_010836, glysoja_010883, glysoja_010899, glysoja_010930, glysoja_010938, glysoja_010946, glysoja_010979, glysoja_010995,
glysoja_011047, glysoja_011073, glysoja_011080, glysoja_011096, glysoja_011191, glysoja_011206, glysoja_011242, glysoja_011260, glysoja_011291, glysoja_011374, glysoja_011436, glysoja_011516, glysoja_011528, glysoja_011623, glysoja_011631, glysoja_011646, glysoja_011659, glysoja_011718, glysoja_011728, glysoja_011768, glysoja_011776, glysoja_011791, glysoja_011830, glysoja_011896, glysoja_011919,
glysoja_011933, glysoja_011988, glysoja_011999, glysoja_012002, glysoja_012013, glysoja_012022, glysoja_012096, glysoja_012141, glysoja_012150, glysoja_012249, glysoja_012251, glysoja_012305, glysoja_012335, glysoja_012389, glysoja_012435, glysoja_012548, glysoja_012600, glysoja_012635, glysoja_012662, glysoja_012671, glysoja_012742, glysoja_012756, glysoja_012761, glysoja_012771, glysoja_012855,
glysoja_012896, glysoja_012923, glysoja_012924, glysoja_012929, glysoja_012953, glysoja_012964, glysoja_012971, glysoja_013048, glysoja_013056, glysoja_013094, glysoja_013129, glysoja_013170, glysoja_013182, glysoja_013190, glysoja_013256, glysoja_013318, glysoja_013321, glysoja_013347, glysoja_013377, glysoja_013406, glysoja_013409, glysoja_013464, glysoja_013478, glysoja_013525, glysoja_013565,
glysoja_013580, glysoja_013597, glysoja_013634, glysoja_013645, glysoja_013648, glysoja_013651, glysoja_013711, glysoja_013734, glysoja_013771, glysoja_013811, glysoja_013812, glysoja_013839, glysoja_013852, glysoja_013858, glysoja_013903, glysoja_014031, glysoja_014044, glysoja_014045, glysoja_014075, glysoja_014105, glysoja_014132, glysoja_014184, glysoja_014204, glysoja_014217, glysoja_014230,
glysoja_014242, glysoja_014273, glysoja_014282, glysoja_014289, glysoja_014332, glysoja_014353, glysoja_014408, glysoja_014431, glysoja_014461, glysoja_014499, glysoja_014541, glysoja_014637, glysoja_014690, glysoja_014724, glysoja_014775, glysoja_014839, glysoja_014844, glysoja_014850, glysoja_014914, glysoja_014988, glysoja_015082, glysoja_015260, glysoja_015282, glysoja_015298, glysoja_015343,
glysoja_015404, glysoja_015418, glysoja_015423, glysoja_015596, glysoja_015597, glysoja_015600, glysoja_015605, glysoja_015629, glysoja_015633, glysoja_015666, glysoja_015669, glysoja_015672, glysoja_015679, glysoja_015754, glysoja_015802, glysoja_015806, glysoja_015926, glysoja_015933, glysoja_015938, glysoja_015953, glysoja_016027, glysoja_016066, glysoja_016068, glysoja_016132, glysoja_016137,
glysoja_016146, glysoja_016201, glysoja_016206, glysoja_016256, glysoja_016275, glysoja_016339, glysoja_016345, glysoja_016387, glysoja_016425, glysoja_016456, glysoja_016606, glysoja_016694, glysoja_016734, glysoja_016757, glysoja_016761, glysoja_016765, glysoja_016781, glysoja_016792, glysoja_016797, glysoja_016890, glysoja_016901, glysoja_016907, glysoja_016938, glysoja_017101, glysoja_017120,
glysoja_017132, glysoja_017218, glysoja_017288, glysoja_017306, glysoja_017416, glysoja_017491, glysoja_017495, glysoja_017507, glysoja_017517, glysoja_017551, glysoja_017554, glysoja_017598, glysoja_017608, glysoja_017661, glysoja_017714, glysoja_017742, glysoja_017754, glysoja_017759, glysoja_017771, glysoja_017776, glysoja_017853, glysoja_017862, glysoja_017884, glysoja_017886, glysoja_017928,
glysoja_017929, glysoja_017956, glysoja_017970, glysoja_017971, glysoja_018004, glysoja_018084, glysoja_018103, glysoja_018155, glysoja_018164, glysoja_018186, glysoja_018203, glysoja_018353, glysoja_018512, glysoja_018555, glysoja_018604, glysoja_018642, glysoja_018649, glysoja_018683, glysoja_018697, glysoja_018729, glysoja_018767, glysoja_018825, glysoja_018866, glysoja_018885, glysoja_018902,
glysoja_018921, glysoja_019008, glysoja_019011, glysoja_019051, glysoja_019087, glysoja_019098, glysoja_019174, glysoja_019185, glysoja_019245, glysoja_019293, glysoja_019305, glysoja_019424, glysoja_019454, glysoja_019470, glysoja_019494, glysoja_019501, glysoja_019533, glysoja_019550, glysoja_019551, glysoja_019642, glysoja_019652, glysoja_019691, glysoja_019739, glysoja_019791, glysoja_019825,
glysoja_019894, glysoja_019920, glysoja_020001, glysoja_020054, glysoja_020057, glysoja_020109, glysoja_020121, glysoja_020144, glysoja_020159, glysoja_020196, glysoja_020203, glysoja_020207, glysoja_020218, glysoja_020226, glysoja_020244, glysoja_020335, glysoja_020359, glysoja_020405, glysoja_020471, glysoja_020478, glysoja_020512, glysoja_020515, glysoja_020553, glysoja_020589, glysoja_020627,
glysoja_020629, glysoja_020637, glysoja_020643, glysoja_020659, glysoja_020674, glysoja_020741, glysoja_020752, glysoja_020782, glysoja_020813, glysoja_020821, glysoja_020861, glysoja_020870, glysoja_020872, glysoja_020884, glysoja_020892, glysoja_020893, glysoja_020988, glysoja_020992, glysoja_021004, glysoja_021014, glysoja_021034, glysoja_021037, glysoja_021046, glysoja_021084, glysoja_021103,
glysoja_021114, glysoja_021134, glysoja_021153, glysoja_021166, glysoja_021217, glysoja_021254, glysoja_021290, glysoja_021356, glysoja_021371, glysoja_021398, glysoja_021544, glysoja_021561, glysoja_021741, glysoja_021827, glysoja_021836, glysoja_021853, glysoja_021879, glysoja_021882, glysoja_021907, glysoja_021922, glysoja_021934, glysoja_021962, glysoja_022016, glysoja_022048, glysoja_022066,
glysoja_022111, glysoja_022124, glysoja_022129, glysoja_022173, glysoja_022248, glysoja_022487, glysoja_022515, glysoja_022604, glysoja_022725, glysoja_022739, glysoja_022743, glysoja_022772, glysoja_022844, glysoja_022905, glysoja_022910, glysoja_022912, glysoja_022943, glysoja_022979, glysoja_023009, glysoja_023031, glysoja_023060, glysoja_023076, glysoja_023078, glysoja_023230, glysoja_023284,
glysoja_023298, glysoja_023302, glysoja_023328, glysoja_023388, glysoja_023398, glysoja_023428, glysoja_023433, glysoja_023569, glysoja_023646, glysoja_023660, glysoja_023665, glysoja_023707, glysoja_023732, glysoja_023828, glysoja_023857, glysoja_023901, glysoja_023902, glysoja_023910, glysoja_023923, glysoja_023926, glysoja_023932, glysoja_023971, glysoja_023972, glysoja_023984, glysoja_024002,
glysoja_024032, glysoja_024097, glysoja_024139, glysoja_024183, glysoja_024228, glysoja_024242, glysoja_024252, glysoja_024265, glysoja_024340, glysoja_024347, glysoja_024352, glysoja_024422, glysoja_024559, glysoja_024597, glysoja_024599, glysoja_024663, glysoja_024728, glysoja_024834, glysoja_024849, glysoja_024898, glysoja_024914, glysoja_025007, glysoja_025026, glysoja_025032, glysoja_025049,
glysoja_025103, glysoja_025104, glysoja_025124, glysoja_025156, glysoja_025160, glysoja_025170, glysoja_025200, glysoja_025215, glysoja_025249, glysoja_025306, glysoja_025311, glysoja_025321, glysoja_025344, glysoja_025417, glysoja_025471, glysoja_025473, glysoja_025474, glysoja_025483, glysoja_025545, glysoja_025551, glysoja_025571, glysoja_025574, glysoja_025579, glysoja_025685, glysoja_025711,
glysoja_025746, glysoja_025792, glysoja_025808, glysoja_025825, glysoja_025842, glysoja_026009, glysoja_026042, glysoja_026108, glysoja_026175, glysoja_026193, glysoja_026212, glysoja_026213, glysoja_026252, glysoja_026304, glysoja_026337, glysoja_026385, glysoja_026466, glysoja_026473, glysoja_026477, glysoja_026484, glysoja_026502, glysoja_026509, glysoja_026522, glysoja_026524, glysoja_026529,
glysoja_026579, glysoja_026587, glysoja_026592, glysoja_026614, glysoja_026622, glysoja_026634, glysoja_026637, glysoja_026638, glysoja_026698, glysoja_026724, glysoja_026823, glysoja_026830, glysoja_026852, glysoja_026885, glysoja_026925, glysoja_027002, glysoja_027030, glysoja_027031, glysoja_027044, glysoja_027061, glysoja_027066, glysoja_027093, glysoja_027104, glysoja_027156, glysoja_027158,
glysoja_027171, glysoja_027258, glysoja_027325, glysoja_027351, glysoja_027420, glysoja_027449, glysoja_027460, glysoja_027496, glysoja_027570, glysoja_027609, glysoja_027677, glysoja_027681, glysoja_027718, glysoja_027738, glysoja_027749, glysoja_027758, glysoja_027765, glysoja_027880, glysoja_027881, glysoja_027893, glysoja_027895, glysoja_027915, glysoja_027932, glysoja_028004, glysoja_028017,
glysoja_028026, glysoja_028107, glysoja_028143, glysoja_028149, glysoja_028179, glysoja_028185, glysoja_028218, glysoja_028288, glysoja_028299, glysoja_028332, glysoja_028359, glysoja_028362, glysoja_028379, glysoja_028417, glysoja_028455, glysoja_028541, glysoja_028550, glysoja_028566, glysoja_028594, glysoja_028602, glysoja_028684, glysoja_028736, glysoja_028750, glysoja_028797, glysoja_028809,
glysoja_028827, glysoja_028830, glysoja_028887, glysoja_028901, glysoja_028908, glysoja_028919, glysoja_028965, glysoja_028975, glysoja_029038, glysoja_029068, glysoja_029079, glysoja_029080, glysoja_029093, glysoja_029113, glysoja_029140, glysoja_029178, glysoja_029208, glysoja_029226, glysoja_029247, glysoja_029272, glysoja_029331, glysoja_029345, glysoja_029393, glysoja_029408, glysoja_029430,
glysoja_029438, glysoja_029477, glysoja_029502, glysoja_029504, glysoja_029544, glysoja_029549, glysoja_029585, glysoja_029624, glysoja_029653, glysoja_029680, glysoja_029692, glysoja_029743, glysoja_029765, glysoja_029890, glysoja_029900, glysoja_029932, glysoja_029977, glysoja_030012, glysoja_030117, glysoja_030119, glysoja_030165, glysoja_030171, glysoja_030179, glysoja_030232, glysoja_030282,
glysoja_030318, glysoja_030397, glysoja_030404, glysoja_030426, glysoja_030443, glysoja_030453, glysoja_030457, glysoja_030590, glysoja_030765, glysoja_030921, glysoja_030940, glysoja_030944, glysoja_030953, glysoja_031002, glysoja_031032, glysoja_031102, glysoja_031117, glysoja_031205, glysoja_031211, glysoja_031284, glysoja_031291, glysoja_031314, glysoja_031350, glysoja_031396, glysoja_031398,
glysoja_031412, glysoja_031416, glysoja_031421, glysoja_031529, glysoja_031584, glysoja_031683, glysoja_031686, glysoja_031691, glysoja_031695, glysoja_031704, glysoja_031790, glysoja_031877, glysoja_031887, glysoja_031888, glysoja_031942, glysoja_031989, glysoja_031994, glysoja_032041, glysoja_032065, glysoja_032088, glysoja_032118, glysoja_032195, glysoja_032208, glysoja_032218, glysoja_032229,
glysoja_032291, glysoja_032296, glysoja_032319, glysoja_032343, glysoja_032362, glysoja_032377, glysoja_032378, glysoja_032405, glysoja_032433, glysoja_032510, glysoja_032531, glysoja_032603, glysoja_032612, glysoja_032689, glysoja_032815, glysoja_032820, glysoja_033011, glysoja_033021, glysoja_033022, glysoja_033027, glysoja_033029, glysoja_033071, glysoja_033105, glysoja_033106, glysoja_033128,
glysoja_033154, glysoja_033198, glysoja_033213, glysoja_033264, glysoja_033318, glysoja_033333, glysoja_033344, glysoja_033349, glysoja_033366, glysoja_033369, glysoja_033435, glysoja_033459, glysoja_033486, glysoja_033524, glysoja_033576, glysoja_033596, glysoja_033599, glysoja_033644, glysoja_033679, glysoja_033689, glysoja_033750, glysoja_033844, glysoja_033912, glysoja_033936, glysoja_033947,
glysoja_033985, glysoja_033997, glysoja_034105, glysoja_034127, glysoja_034143, glysoja_034163, glysoja_034222, glysoja_034227, glysoja_034259, glysoja_034262, glysoja_034265, glysoja_034459, glysoja_034468, glysoja_034480, glysoja_034513, glysoja_034568, glysoja_034569, glysoja_034609, glysoja_034626, glysoja_034628, glysoja_034679, glysoja_034683, glysoja_034706, glysoja_034733, glysoja_034740,
glysoja_034763, glysoja_034796, glysoja_034803, glysoja_034814, glysoja_034825, glysoja_034840, glysoja_034852, glysoja_034869, glysoja_034931, glysoja_034940, glysoja_035025, glysoja_035077, glysoja_035093, glysoja_035139, glysoja_035193, glysoja_035227, glysoja_035264, glysoja_035388, glysoja_035422, glysoja_035459, glysoja_035467, glysoja_035520, glysoja_035567, glysoja_035570, glysoja_035571,
glysoja_035597, glysoja_035599, glysoja_035650, glysoja_035707, glysoja_035846, glysoja_035912, glysoja_035994, glysoja_036048, glysoja_036080, glysoja_036150, glysoja_036163, glysoja_036170, glysoja_036172, glysoja_036173, glysoja_036174, glysoja_036180, glysoja_036198, glysoja_036228, glysoja_036229, glysoja_036233, glysoja_036243, glysoja_036356, glysoja_036386, glysoja_036397, glysoja_036402,
glysoja_036439, glysoja_036440, glysoja_036455, glysoja_036498, glysoja_036525, glysoja_036528, glysoja_036571, glysoja_036617, glysoja_036687, glysoja_036764, glysoja_036771, glysoja_036785, glysoja_036817, glysoja_036823, glysoja_036846, glysoja_036851, glysoja_036896, glysoja_036915, glysoja_036939, glysoja_036942, glysoja_036944, glysoja_036955, glysoja_036965, glysoja_036981, glysoja_037034,
glysoja_037063, glysoja_037083, glysoja_037108, glysoja_037116, glysoja_037197, glysoja_037209, glysoja_037299, glysoja_037302, glysoja_037315, glysoja_037317, glysoja_037333, glysoja_037341, glysoja_037404, glysoja_037405, glysoja_037456, glysoja_037563, glysoja_037568, glysoja_037634, glysoja_037654, glysoja_037673, glysoja_037732, glysoja_037745, glysoja_037762, glysoja_037782, glysoja_037783,
glysoja_037790, glysoja_037845, glysoja_037897, glysoja_038020, glysoja_038029, glysoja_038147, glysoja_038163, glysoja_038197, glysoja_038215, glysoja_038229, glysoja_038242, glysoja_038258, glysoja_038270, glysoja_038285, glysoja_038287, glysoja_038305, glysoja_038389, glysoja_038449, glysoja_038451, glysoja_038471, glysoja_038558, glysoja_038597, glysoja_038621, glysoja_038696, glysoja_038704,
glysoja_038754, glysoja_038761, glysoja_038771, glysoja_038781, glysoja_038791, glysoja_038793, glysoja_038795, glysoja_038820, glysoja_038869, glysoja_038925, glysoja_038972, glysoja_038996, glysoja_039033, glysoja_039055, glysoja_039061, glysoja_039081, glysoja_039090, glysoja_039143, glysoja_039217, glysoja_039272, glysoja_039296, glysoja_039362, glysoja_039439, glysoja_039480, glysoja_039485,
glysoja_039515, glysoja_039559, glysoja_039560, glysoja_039615, glysoja_039641, glysoja_039661, glysoja_039714, glysoja_039767, glysoja_039790, glysoja_039828, glysoja_039875, glysoja_039889, glysoja_039915, glysoja_039927, glysoja_040009, glysoja_040052, glysoja_040056, glysoja_040065, glysoja_040123, glysoja_040235, glysoja_040280, glysoja_040303, glysoja_040340, glysoja_040362, glysoja_040372,
glysoja_040385, glysoja_040413, glysoja_040450, glysoja_040456, glysoja_040470, glysoja_040533, glysoja_040544, glysoja_040619, glysoja_040669, glysoja_040709, glysoja_040739, glysoja_040778, glysoja_040843, glysoja_040869, glysoja_040904, glysoja_040943, glysoja_041011, glysoja_041034, glysoja_041106, glysoja_041132, glysoja_041147, glysoja_041196, glysoja_041243, glysoja_041285, glysoja_041318,
glysoja_041328, glysoja_041449, glysoja_041489, glysoja_041500, glysoja_041501, glysoja_041528, glysoja_041537, glysoja_041587, glysoja_041627, glysoja_041653, glysoja_041667, glysoja_041673, glysoja_041675, glysoja_041680, glysoja_041804, glysoja_041817, glysoja_041823, glysoja_041849, glysoja_041885, glysoja_041906, glysoja_041968, glysoja_041980, glysoja_042055, glysoja_042105, glysoja_042129,
glysoja_042146, glysoja_042150, glysoja_042189, glysoja_042190, glysoja_042235, glysoja_042265, glysoja_042315, glysoja_042322, glysoja_042347, glysoja_042427, glysoja_042430, glysoja_042438, glysoja_042448, glysoja_042494, glysoja_042595, glysoja_042602, glysoja_042603, glysoja_042626, glysoja_042655, glysoja_042658, glysoja_042666, glysoja_042670, glysoja_042696, glysoja_042769, glysoja_042783,
glysoja_042846, glysoja_042856, glysoja_042889, glysoja_042898, glysoja_042931, glysoja_042933, glysoja_042941, glysoja_042989, glysoja_043001, glysoja_043039, glysoja_043084, glysoja_043179, glysoja_043241, glysoja_043267, glysoja_043273, glysoja_043287, glysoja_043297, glysoja_043365, glysoja_043394, glysoja_043456, glysoja_043591, glysoja_043630, glysoja_043648, glysoja_043681, glysoja_043686,
glysoja_043706, glysoja_043713, glysoja_043725, glysoja_043750, glysoja_043755, glysoja_043825, glysoja_043910, glysoja_043916, glysoja_043945, glysoja_044009, glysoja_044087, glysoja_044123, glysoja_044130, glysoja_044141, glysoja_044161, glysoja_044190, glysoja_044196, glysoja_044219, glysoja_044224, glysoja_044307, glysoja_044389, glysoja_044401, glysoja_044413, glysoja_044452, glysoja_044509,
glysoja_044510, glysoja_044582, glysoja_044600, glysoja_044621, glysoja_044640, glysoja_044658, glysoja_044690, glysoja_044699, glysoja_044717, glysoja_044741, glysoja_044774, glysoja_044873, glysoja_044882, glysoja_044943, glysoja_044947, glysoja_044957, glysoja_044992, glysoja_045003, glysoja_045035, glysoja_045043, glysoja_045065, glysoja_045193, glysoja_045214, glysoja_045219, glysoja_045290,
glysoja_045293, glysoja_045395, glysoja_045403, glysoja_045442, glysoja_045461, glysoja_045479, glysoja_045518, glysoja_045530, glysoja_045532, glysoja_045534, glysoja_045535, glysoja_045557, glysoja_045588, glysoja_045663, glysoja_045665, glysoja_045712, glysoja_045730, glysoja_045798, glysoja_045799, glysoja_045911, glysoja_045925, glysoja_045957, glysoja_045991, glysoja_046017, glysoja_046023,
glysoja_046039, glysoja_046046, glysoja_046101, glysoja_046155, glysoja_046169, glysoja_046233, glysoja_046298, glysoja_046313, glysoja_046368, glysoja_046434, glysoja_046505, glysoja_046508, glysoja_046517, glysoja_046558, glysoja_046568, glysoja_046609, glysoja_046622, glysoja_046689, glysoja_046836, glysoja_046883, glysoja_046984, glysoja_046986, glysoja_047055, glysoja_047093, glysoja_047094,
glysoja_047106, glysoja_047130, glysoja_047135, glysoja_047181, glysoja_047184, glysoja_047188, glysoja_047285, glysoja_047290, glysoja_047308, glysoja_047322, glysoja_047336, glysoja_047337, glysoja_047340, glysoja_047358, glysoja_047403, glysoja_047418, glysoja_047579, glysoja_047607, glysoja_047609, glysoja_047623, glysoja_047649, glysoja_047704, glysoja_047733, glysoja_047738, glysoja_047740,
glysoja_047746, glysoja_047768, glysoja_047796, glysoja_047804, glysoja_047809, glysoja_047854, glysoja_047881, glysoja_047923, glysoja_047998, glysoja_048034, glysoja_048046, glysoja_048181, glysoja_048189, glysoja_048241, glysoja_048299, glysoja_048314, glysoja_048337, glysoja_048349, glysoja_048354, glysoja_048374, glysoja_048393, glysoja_048408, glysoja_048430, glysoja_048475, glysoja_048484,
glysoja_048504, glysoja_048565, glysoja_048587, glysoja_048626, glysoja_048630, glysoja_048774, glysoja_048784, glysoja_048810, glysoja_048839, glysoja_048888, glysoja_048919, glysoja_048935, glysoja_048940, glysoja_048979, glysoja_048985, glysoja_049022, glysoja_049037, glysoja_049039, glysoja_049069, glysoja_049113, glysoja_049120, glysoja_049179, glysoja_049203, glysoja_049229, glysoja_049289,
glysoja_049341, glysoja_049438, glysoja_049456, glysoja_049468, glysoja_049600, glysoja_049610, glysoja_049649, glysoja_049668, glysoja_049681, glysoja_049722, glysoja_049735, glysoja_049745, glysoja_049784, glysoja_049787, glysoja_049889, glysoja_049914, glysoja_049973, glysoja_049977, glysoja_050015, glysoja_050050, glysoja_050064, glysoja_050179, glysoja_050181, glysoja_050184, glysoja_050186,
glysoja_050222, glysoja_050227, glysoja_050231, glysoja_050266, glysoja_050276, glysoja_050332, glysoja_050369

Regulon: glysoja_019365 targets
